MapMan bin: External stimuli response > pathogen > defense mechanisms > pathogen polygalacturonase inhibitor (PGIP)
Species: Fragaria vesca
Database: MapMan bin assignment (PLAZA 5.0)
Identifier: 26.9.3.4
Parent bin: External stimuli response > pathogen > defense mechanisms

Genes assigned to this bin (2):
- FvH4_6g22790
- FvH4_6g22810
